L-valine biosynthesis in Phocaeicola plebeius

Class: Amino-acid biosynthesis. Proteins placed by automatic annotation (unreviewed entries).

Sub-pathway: L-valine from pyruvate
Step 1 of 4: acetolactate synthase (EC 2.2.1.6). Genes: ilvN (DXD04_15270, A0A1Q6GJF2), ilvB (DXD04_15275, A0A3E4MNM4)
  2 pyruvate + H(+) = (2S)-2-acetolactate + CO2 [RHEA:25249]
Step 3 of 4: dihydroxy-acid dehydratase (EC 4.2.1.9). Genes: ilvD (DXD04_15280, A0A3E4MNQ3)
  (2R,3R)-2,3-dihydroxy-3-methylpentanoate = (S)-3-methyl-2-oxopentanoate + H2O [RHEA:27694]
  (2R)-2,3-dihydroxy-3-methylbutanoate = 3-methyl-2-oxobutanoate + H2O [RHEA:24809]
Step 4 of 4: branched-chain-amino-acid transaminase (EC 2.6.1.42). Genes: DXD04_15175 (A0A3E4VTV0)
  L-leucine + 2-oxoglutarate = 4-methyl-2-oxopentanoate + L-glutamate [RHEA:18321]
  L-isoleucine + 2-oxoglutarate = (S)-3-methyl-2-oxopentanoate + L-glutamate [RHEA:24801]
  L-valine + 2-oxoglutarate = 3-methyl-2-oxobutanoate + L-glutamate [RHEA:24813]

Not placed at a step:
Other members. Genes: ilvC (DXD04_15260, A0A1Q6GIT7)
